Menaquinone biosynthesis in Neodiprion lecontei

Class: Quinol/quinone metabolism. Proteins placed by automatic annotation (unreviewed entries).

Other members. Genes: LOC107220802 (A0A6J0BMI4)
